A KEGG organism pathway
Organism: Zonotrichia leucophrys gambelii (white-crowned sparrow) (Eukaryotes > Animals > Birds > Passeriformes)
Projected from a reference pathway through KEGG orthologs, so not all of it need apply to this organism.
Only part of this genome's gene assignments is listed here.

Reaction sequence 1
1. Pyruvate + Thiamin diphosphate => 2-(alpha-Hydroxyethyl)thiamine diphosphate. Pyruvate + Thiamin diphosphate <=> 2-(alpha-Hydroxyethyl)thiamine diphosphate + CO2 (R00014, EC 1.2.4.1). Catalysed by pyruvate dehydrogenase E1 component subunit alpha: PDHA1 (135445326); pyruvate dehydrogenase E1 component subunit beta: PDHB (135453440).
2. 2-(alpha-Hydroxyethyl)thiamine diphosphate + Enzyme N6-(lipoyl)lysine <=> [Dihydrolipoyllysine-residue acetyltransferase] S-acetyldihydrolipoyllysine + Thiamin diphosphate (R03270, EC 1.2.4.1). Catalysed by pyruvate dehydrogenase E1 component subunit alpha: PDHA1; pyruvate dehydrogenase E1 component subunit beta: PDHB.
3. [Dihydrolipoyllysine-residue acetyltransferase] S-acetyldihydrolipoyllysine => Acetyl-CoA + Enzyme N6-(dihydrolipoyl)lysine. Acetyl-CoA + Enzyme N6-(dihydrolipoyl)lysine <=> CoA + [Dihydrolipoyllysine-residue acetyltransferase] S-acetyldihydrolipoyllysine (R02569, EC 2.3.1.12). Catalysed by pyruvate dehydrogenase E2 component (dihydrolipoyllysine-residue acetyltransferase): DLAT (135457435).
* Alternative to steps 1-3: Pyruvate => Acetyl-CoA. Pyruvate + CoA + NAD+ <=> Acetyl-CoA + CO2 + NADH + H+ (R00209, EC 1.2.1.104). Catalysed by pyruvate dehydrogenase E1 component subunit alpha: PDHA1; pyruvate dehydrogenase E1 component subunit beta: PDHB; dihydrolipoyl dehydrogenase: DLD (135442714); pyruvate dehydrogenase E2 component (dihydrolipoyllysine-residue acetyltransferase): DLAT.
4. Enzyme N6-(dihydrolipoyl)lysine <=> Enzyme N6-(lipoyl)lysine. Enzyme N6-(dihydrolipoyl)lysine + NAD+ <=> Enzyme N6-(lipoyl)lysine + NADH + H+ (R07618, EC 1.8.1.4). Catalysed by dihydrolipoyl dehydrogenase: DLD.

Reaction sequence 2
1. Glycine + Lipoylprotein <=> [Protein]-S8-aminomethyldihydrolipoyllysine + CO2 (R03425, EC 1.4.4.2). Catalysed by glycine cleavage system P protein (glycine dehydrogenase): GLDC (135459463).
2. [Protein]-S8-aminomethyldihydrolipoyllysine + Tetrahydrofolate <=> Dihydrolipoylprotein + 5,10-Methylenetetrahydrofolate + Ammonia (R04125, EC 2.1.2.10). Catalysed by glycine cleavage system T protein (aminomethyltransferase): AMT (135453307).
3. Dihydrolipoylprotein <=> Lipoylprotein. Dihydrolipoylprotein + NAD+ <=> Lipoylprotein + NADH + H+ (R03815, EC 1.8.1.4). Catalysed by dihydrolipoyl dehydrogenase: DLD.
4. From the substrate of step 2: Glycine + Tetrahydrofolate => Ammonia + 5,10-Methylenetetrahydrofolate. Glycine + Tetrahydrofolate + NAD+ <=> 5,10-Methylenetetrahydrofolate + Ammonia + CO2 + NADH + H+ (R01221, EC 1.4.1.27). Catalysed by glycine cleavage system P protein (glycine dehydrogenase): GLDC; dihydrolipoyl dehydrogenase: DLD; glycine cleavage system T protein (aminomethyltransferase): AMT; glycine cleavage system H protein: GCSH (135452704).

Reaction sequence 3
1. Octanoyl-[acp] => [Glycine cleavage system H]-N6-octanoyl-L-lysine. Octanoyl-[acp] + Glycine cleavage system H <=> [Glycine cleavage system H]-N6-octanoyl-L-lysine + Acyl-carrier protein (R12428, EC 2.3.1.181). Catalysed by lipoyl(octanoyl) transferase 2: LIPT2 (135443617).
2. [Glycine cleavage system H]-N6-octanoyl-L-lysine => Dihydrolipoylprotein. [Glycine cleavage system H]-N6-octanoyl-L-lysine + [Fe-S] cluster scaffold protein carrying a [4Fe-4S]2+ cluster + 2 S-Adenosyl-L-methionine + 2 Reduced [2Fe-2S] ferredoxin + 8 H+ <=> Dihydrolipoylprotein + [Fe-S] cluster scaffold protein + 2 Hydrogen sulfide + 4 Fe2+ + 2 L-Methionine + 2 5'-Deoxyadenosine + 2 Oxidized [2Fe-2S] ferredoxin (R12424, EC 2.8.1.8). Catalysed by lipoyl synthase: LIAS (135446482).
3. Dihydrolipoylprotein => Enzyme N6-(dihydrolipoyl)lysine. Dihydrolipoylprotein + Lipoyl-carrier protein E2 <=> Glycine cleavage system H + Enzyme N6-(dihydrolipoyl)lysine (R12432, EC 2.3.1.204). Catalysed by lipoyltransferase 1: LIPT1 (135446701).

Reaction sequence 4
1. Octanoyl-[acp] => [Lipoyl-carrier protein E2]-N6-octanoyl-L-lysine. Octanoyl-[acp] + Lipoyl-carrier protein E2 <=> [Lipoyl-carrier protein E2]-N6-octanoyl-L-lysine + Acyl-carrier protein (R12427, EC 2.3.1.181). Catalysed by lipoyltransferase 1: LIPT1.
2. [Lipoyl-carrier protein E2]-N6-octanoyl-L-lysine => Enzyme N6-(dihydrolipoyl)lysine. [Lipoyl-carrier protein E2]-N6-octanoyl-L-lysine + [Fe-S] cluster scaffold protein carrying a [4Fe-4S]2+ cluster + 2 S-Adenosyl-L-methionine + 2 Reduced [2Fe-2S] ferredoxin + 8 H+ <=> Enzyme N6-(dihydrolipoyl)lysine + [Fe-S] cluster scaffold protein + 2 Hydrogen sulfide + 4 Fe2+ + 2 L-Methionine + 2 5'-Deoxyadenosine + 2 Oxidized [2Fe-2S] ferredoxin (R12423, EC 2.8.1.8). Catalysed by lipoyl synthase: LIAS.
3. From the substrate of step 1: Octanoyl-[acp] => [Glycine cleavage system H]-N6-octanoyl-L-lysine. Reaction R12428 (LIPT2), as in step 1 of reaction sequence 3.
4. [Glycine cleavage system H]-N6-octanoyl-L-lysine => Dihydrolipoylprotein. Reaction R12424 (LIAS), as in step 2 of reaction sequence 3.

Further reactions
* Links Enzyme N6-(dihydrolipoyl)lysine + 2-Methylpropanoyl-CoA and [Dihydrolipoyllysine-residue (2-methylpropanoyl)transferase] S-(2-methylpropanoyl)dihydrolipoyllysine. 2-Methylpropanoyl-CoA + Enzyme N6-(dihydrolipoyl)lysine <=> CoA + [Dihydrolipoyllysine-residue (2-methylpropanoyl)transferase] S-(2-methylpropanoyl)dihydrolipoyllysine (R02662, EC 2.3.1.168). Catalysed by 2-oxoisovalerate dehydrogenase E2 component (dihydrolipoyl transacylase): DBT (135450872).
* Links Enzyme N6-(dihydrolipoyl)lysine + (S)-2-Methylbutanoyl-CoA and [Dihydrolipoyllysine-residue (2-methylpropanoyl)transferase] S-(2-methylbutanoyl)dihydrolipoyllysine. (S)-2-Methylbutanoyl-CoA + Enzyme N6-(dihydrolipoyl)lysine <=> CoA + [Dihydrolipoyllysine-residue (2-methylpropanoyl)transferase] S-(2-methylbutanoyl)dihydrolipoyllysine (R03174, EC 2.3.1.168). Catalysed by 2-oxoisovalerate dehydrogenase E2 component (dihydrolipoyl transacylase): DBT.
* Links Enzyme N6-(dihydrolipoyl)lysine + 3-Methylbutanoyl-CoA and [Dihydrolipoyllysine-residue (2-methylpropanoyl)transferase] S-(3-methylbutanoyl)dihydrolipoyllysine. 3-Methylbutanoyl-CoA + Enzyme N6-(dihydrolipoyl)lysine <=> CoA + [Dihydrolipoyllysine-residue (2-methylpropanoyl)transferase] S-(3-methylbutanoyl)dihydrolipoyllysine (R04097, EC 2.3.1.168). Catalysed by 2-oxoisovalerate dehydrogenase E2 component (dihydrolipoyl transacylase): DBT.
* 2-Oxoglutarate + Thiamin diphosphate => 3-Carboxy-1-hydroxypropyl-ThPP. 2-Oxoglutarate + Thiamin diphosphate <=> 3-Carboxy-1-hydroxypropyl-ThPP + CO2 (R00621, EC 1.2.4.2). Catalysed by 2-oxoglutarate dehydrogenase E1 component: OGDHL (135449332), OGDH (135456827).
* 3-Carboxy-1-hydroxypropyl-ThPP + Enzyme N6-(lipoyl)lysine <=> [Dihydrolipoyllysine-residue succinyltransferase] S-succinyldihydrolipoyllysine + Thiamin diphosphate (R03316, EC 1.2.4.2). Catalysed by 2-oxoglutarate dehydrogenase E1 component: OGDHL, OGDH.
* Links Thiamin diphosphate + 3-Methyl-2-oxobutanoic acid and 2-Methyl-1-hydroxypropyl-ThPP. 3-Methyl-2-oxobutanoic acid + Thiamin diphosphate <=> 2-Methyl-1-hydroxypropyl-ThPP + CO2 (R07599, EC 1.2.4.4). Catalysed by 2-oxoisovalerate dehydrogenase E1 component subunit alpha: BCKDHA (135461195); 2-oxoisovalerate dehydrogenase E1 component subunit beta: BCKDHB (135445263).
* Links 2-Methyl-1-hydroxypropyl-ThPP + Enzyme N6-(lipoyl)lysine and Thiamin diphosphate + [Dihydrolipoyllysine-residue (2-methylpropanoyl)transferase] S-(2-methylpropanoyl)dihydrolipoyllysine. 2-Methyl-1-hydroxypropyl-ThPP + Enzyme N6-(lipoyl)lysine <=> [Dihydrolipoyllysine-residue (2-methylpropanoyl)transferase] S-(2-methylpropanoyl)dihydrolipoyllysine + Thiamin diphosphate (R07600, EC 1.2.4.4). Catalysed by 2-oxoisovalerate dehydrogenase E1 component subunit alpha: BCKDHA; 2-oxoisovalerate dehydrogenase E1 component subunit beta: BCKDHB.
* Links Thiamin diphosphate + 4-Methyl-2-oxopentanoate and 3-Methyl-1-hydroxybutyl-ThPP. 4-Methyl-2-oxopentanoate + Thiamin diphosphate <=> 3-Methyl-1-hydroxybutyl-ThPP + CO2 (R07601, EC 1.2.4.4). Catalysed by 2-oxoisovalerate dehydrogenase E1 component subunit alpha: BCKDHA; 2-oxoisovalerate dehydrogenase E1 component subunit beta: BCKDHB.
* Links 3-Methyl-1-hydroxybutyl-ThPP + Enzyme N6-(lipoyl)lysine and Thiamin diphosphate + [Dihydrolipoyllysine-residue (2-methylpropanoyl)transferase] S-(3-methylbutanoyl)dihydrolipoyllysine. 3-Methyl-1-hydroxybutyl-ThPP + Enzyme N6-(lipoyl)lysine <=> [Dihydrolipoyllysine-residue (2-methylpropanoyl)transferase] S-(3-methylbutanoyl)dihydrolipoyllysine + Thiamin diphosphate (R07602, EC 1.2.4.4). Catalysed by 2-oxoisovalerate dehydrogenase E1 component subunit alpha: BCKDHA; 2-oxoisovalerate dehydrogenase E1 component subunit beta: BCKDHB.
* Links Thiamin diphosphate + (S)-3-Methyl-2-oxopentanoic acid and 2-Methyl-1-hydroxybutyl-ThPP. (S)-3-Methyl-2-oxopentanoic acid + Thiamin diphosphate <=> 2-Methyl-1-hydroxybutyl-ThPP + CO2 (R07603, EC 1.2.4.4). Catalysed by 2-oxoisovalerate dehydrogenase E1 component subunit alpha: BCKDHA; 2-oxoisovalerate dehydrogenase E1 component subunit beta: BCKDHB.
* Links 2-Methyl-1-hydroxybutyl-ThPP + Enzyme N6-(lipoyl)lysine and Thiamin diphosphate + [Dihydrolipoyllysine-residue (2-methylpropanoyl)transferase] S-(2-methylbutanoyl)dihydrolipoyllysine. 2-Methyl-1-hydroxybutyl-ThPP + Enzyme N6-(lipoyl)lysine <=> [Dihydrolipoyllysine-residue (2-methylpropanoyl)transferase] S-(2-methylbutanoyl)dihydrolipoyllysine + Thiamin diphosphate (R07604, EC 1.2.4.4). Catalysed by 2-oxoisovalerate dehydrogenase E1 component subunit alpha: BCKDHA; 2-oxoisovalerate dehydrogenase E1 component subunit beta: BCKDHB.
* Thiamin diphosphate + 2-Oxoadipate => 4-Carboxy-1-hydroxybutyryl-ThPP. 2-Oxoadipate + Thiamin diphosphate <=> 4-Carboxy-1-hydroxybutyryl-ThPP + CO2 (R13166, EC 1.2.4.-). Catalysed by 2-oxoadipate dehydrogenase E1 component: DHTKD1 (135442801).
* 4-Carboxy-1-hydroxybutyryl-ThPP + Enzyme N6-(lipoyl)lysine <=> [Dihydrolipoyllysine-residue succinyltransferase] S-glutaryldihydrolipoyllysine + Thiamin diphosphate (R13167, EC 1.2.4.-). Catalysed by 2-oxoadipate dehydrogenase E1 component: DHTKD1.
* [Dihydrolipoyllysine-residue succinyltransferase] S-glutaryldihydrolipoyllysine => Enzyme N6-(dihydrolipoyl)lysine + Glutaryl-CoA. Glutaryl-CoA + Enzyme N6-(dihydrolipoyl)lysine <=> CoA + [Dihydrolipoyllysine-residue succinyltransferase] S-glutaryldihydrolipoyllysine (R02571, EC 2.3.1.61). Catalysed by 2-oxoglutarate dehydrogenase E2 component (dihydrolipoamide succinyltransferase): DLST (135448410).
* [Dihydrolipoyllysine-residue succinyltransferase] S-succinyldihydrolipoyllysine => Succinyl-CoA + Enzyme N6-(dihydrolipoyl)lysine. Succinyl-CoA + Enzyme N6-(dihydrolipoyl)lysine <=> CoA + [Dihydrolipoyllysine-residue succinyltransferase] S-succinyldihydrolipoyllysine (R02570, EC 2.3.1.61). Catalysed by 2-oxoglutarate dehydrogenase E2 component (dihydrolipoamide succinyltransferase): DLST.
* Lipoyl-AMP => Enzyme N6-(lipoyl)lysine. Lipoyl-AMP + Lipoyl-carrier protein E2 <=> Enzyme N6-(lipoyl)lysine + AMP (R12450). Catalysed by lipoyltransferase 1: LIPT1.

The pathway described above: Lipoic acid metabolism - Zonotrichia leucophrys gambelii (white-crowned sparrow)
KEGG pathway zle00785
Class: Metabolism > Metabolism of cofactors and vitamins

Modules complete in this genome
* Glycine cleavage system (M00621)
* Pyruvate oxidation, pyruvate => acetyl-CoA (M00307)
* Lipoic acid biosynthesis, eukaryotes, octanoyl-ACP => dihydrolipoyl-H (M00882)
* Lipoic acid biosynthesis, animals and bacteria, octanoyl-ACP => dihydrolipoyl-H => dihydrolipoyl-E2 (M00883)
